Pyrimidine degradation in Frigoribacterium NBH87

Genome GCF_014217665.1 (Actinomycetota); 7 of 7 orthologous groups present.

- SsuD, Pyrimidine monooxygenase RutA (COG2141; EC 1.14.99.46): F1C15_RS00610 (WP_185232383.1, 376 aa), F1C15_RS02175 (WP_185232713.1, 462 aa), F1C15_RS02705 (WP_185232807.1, 349 aa), F1C15_RS10005 (WP_056058631.1, 349 aa), F1C15_RS11010 (WP_056051942.1, 340 aa), F1C15_RS12790 (WP_185234348.1, 444 aa), F1C15_RS12855 (WP_056052763.1, 335 aa)
- PncA, Ureidoacrylate amidohydrolase (COG1335; EC 3.5.1.110): F1C15_RS11560 (WP_185231313.1, 212 aa), F1C15_RS12075 (WP_185231454.1, 181 aa), F1C15_RS13870 (WP_185231857.1, 195 aa)
- RidA, Enamine deaminase RidA (COG0251; EC 3.5.99.10): F1C15_RS13800 (WP_185231840.1, 156 aa)
- NfnB, Malonic semialdehyde reductase (COG0778; EC 1.1.1.298): F1C15_RS06330 (WP_056056993.1, 184 aa), F1C15_RS09660 (WP_185230861.1, 267 aa), F1C15_RS10345 (WP_185234271.1, 200 aa)
- YdfG, 3-hydroxy acid dehydrogenase (COG4221; 1.1.1.298;EC 1.1.1.381): F1C15_RS04515 (WP_255465566.1, 271 aa), F1C15_RS08005 (WP_185230487.1, 224 aa), F1C15_RS09450 (WP_185230805.1, 225 aa), F1C15_RS15175 (WP_185232187.1, 258 aa)
- RutF, NADH-flavin reductase (COG1853; EC 1.5.1.42): F1C15_RS02430 (WP_056055055.1, 172 aa)
- UraA, Xanthine/uracil permease (COG2233): F1C15_RS08850 (WP_056058038.1, 421 aa), F1C15_RS12455 (WP_185231543.1, 481 aa)
